A KEGG organism pathway
Organism: Xanthomonas sontii (Prokaryotes > Bacteria > other Gammaproteobacteria > Xanthomonas)
Derived from the reference map by orthology, which does not show that the pathway is active here.
Only part of this genome's gene assignments is listed here.

[Reaction sequence 1]
1. Acetyl-[acyl-carrier protein] + Malonyl-[acyl-carrier protein] => Acetoacetyl-[acp]. Acetyl-[acyl-carrier protein] + Malonyl-[acyl-carrier protein] <=> Acetoacetyl-[acp] + CO2 + Acyl-carrier protein (R04355, EC 2.3.1.179, 2.3.1.41). Catalysed by 3-oxoacyl-[acyl-carrier-protein] synthase I: RAB70_02330; 3-oxoacyl-[acyl-carrier-protein] synthase II: fabF (RAB70_19390).
2. Acetoacetyl-[acp] <=> (3R)-3-Hydroxybutanoyl-[acyl-carrier protein]. (3R)-3-Hydroxybutanoyl-[acyl-carrier protein] + NADP+ <=> Acetoacetyl-[acp] + NADPH + H+ (R04533, EC 1.1.1.100). Catalysed by 3-oxoacyl-[acyl-carrier protein] reductase: RAB70_05410.
3. (3R)-3-Hydroxybutanoyl-[acyl-carrier protein] <=> But-2-enoyl-[acyl-carrier protein]. (3R)-3-Hydroxybutanoyl-[acyl-carrier protein] <=> But-2-enoyl-[acyl-carrier protein] + H2O (R04428, EC 4.2.1.59). Catalysed by 3-hydroxyacyl-[acyl-carrier protein] dehydratase / trans-2-decenoyl-[acyl-carrier protein] isomerase: fabA (RAB70_00330); 3-hydroxyacyl-[acyl-carrier-protein] dehydratase: fabZ (RAB70_10640).
4. But-2-enoyl-[acyl-carrier protein] <=> Butyryl-[acp]. Butyryl-[acp] + NAD+ <=> But-2-enoyl-[acyl-carrier protein] + NADH + H+ (R04429, EC 1.3.1.9). Catalysed by enoyl-[acyl-carrier protein] reductase / trans-2-enoyl-CoA reductase (NAD+): RAB70_03410.
5. Butyryl-[acp] + Malonyl-[acyl-carrier protein] => 3-Oxohexanoyl-[acp]. Butyryl-[acp] + Malonyl-[acyl-carrier protein] <=> 3-Oxohexanoyl-[acp] + CO2 + Acyl-carrier protein (R04952, EC 2.3.1.179, 2.3.1.41). Catalysed by 3-oxoacyl-[acyl-carrier-protein] synthase I: RAB70_02330; 3-oxoacyl-[acyl-carrier-protein] synthase II: fabF.
6. 3-Oxohexanoyl-[acp] <=> (3R)-3-Hydroxyhexanoyl-[acyl-carrier protein]. (3R)-3-Hydroxyhexanoyl-[acyl-carrier protein] + NADP+ <=> 3-Oxohexanoyl-[acp] + NADPH + H+ (R04953, EC 1.1.1.100). Catalysed by 3-oxoacyl-[acyl-carrier protein] reductase: RAB70_05410.
7. (3R)-3-Hydroxyhexanoyl-[acyl-carrier protein] <=> trans-Hex-2-enoyl-[acp]. (3R)-3-Hydroxyhexanoyl-[acyl-carrier protein] <=> trans-Hex-2-enoyl-[acp] + H2O (R04954, EC 4.2.1.59). Catalysed by 3-hydroxyacyl-[acyl-carrier protein] dehydratase / trans-2-decenoyl-[acyl-carrier protein] isomerase: fabA; 3-hydroxyacyl-[acyl-carrier-protein] dehydratase: fabZ.
8. trans-Hex-2-enoyl-[acp] <=> Hexanoyl-[acp]. Hexanoyl-[acp] + NAD+ <=> trans-Hex-2-enoyl-[acp] + NADH + H+ (R04955, EC 1.3.1.9). Catalysed by enoyl-[acyl-carrier protein] reductase / trans-2-enoyl-CoA reductase (NAD+): RAB70_03410.
9. Hexanoyl-[acp] + Malonyl-[acyl-carrier protein] => 3-Oxooctanoyl-[acp]. Hexanoyl-[acp] + Malonyl-[acyl-carrier protein] <=> 3-Oxooctanoyl-[acp] + CO2 + Acyl-carrier protein (R04957, EC 2.3.1.179, 2.3.1.41). Catalysed by 3-oxoacyl-[acyl-carrier-protein] synthase I: RAB70_02330; 3-oxoacyl-[acyl-carrier-protein] synthase II: fabF.
10. 3-Oxooctanoyl-[acp] <=> (3R)-3-Hydroxyoctanoyl-[acyl-carrier protein]. (3R)-3-Hydroxyoctanoyl-[acyl-carrier protein] + NADP+ <=> 3-Oxooctanoyl-[acp] + NADPH + H+ (R04536, EC 1.1.1.100). Catalysed by 3-oxoacyl-[acyl-carrier protein] reductase: RAB70_05410.
11. (3R)-3-Hydroxyoctanoyl-[acyl-carrier protein] <=> trans-Oct-2-enoyl-[acp]. (3R)-3-Hydroxyoctanoyl-[acyl-carrier protein] <=> trans-Oct-2-enoyl-[acp] + H2O (R04537, EC 4.2.1.59). Catalysed by 3-hydroxyacyl-[acyl-carrier protein] dehydratase / trans-2-decenoyl-[acyl-carrier protein] isomerase: fabA; 3-hydroxyacyl-[acyl-carrier-protein] dehydratase: fabZ.
12. trans-Oct-2-enoyl-[acp] <=> Octanoyl-[acp]. Octanoyl-[acp] + NAD+ <=> trans-Oct-2-enoyl-[acp] + NADH + H+ (R04958, EC 1.3.1.9). Catalysed by enoyl-[acyl-carrier protein] reductase / trans-2-enoyl-CoA reductase (NAD+): RAB70_03410.
13. Octanoyl-[acp] + Malonyl-[acyl-carrier protein] => 3-Oxodecanoyl-[acp]. Octanoyl-[acp] + Malonyl-[acyl-carrier protein] <=> 3-Oxodecanoyl-[acp] + CO2 + Acyl-carrier protein (R04960, EC 2.3.1.179, 2.3.1.41). Catalysed by 3-oxoacyl-[acyl-carrier-protein] synthase I: RAB70_02330; 3-oxoacyl-[acyl-carrier-protein] synthase II: fabF.
14. 3-Oxodecanoyl-[acp] <=> (3R)-3-Hydroxydecanoyl-[acyl-carrier protein]. (3R)-3-Hydroxydecanoyl-[acyl-carrier protein] + NADP+ <=> 3-Oxodecanoyl-[acp] + NADPH (R04534, EC 1.1.1.100). Catalysed by 3-oxoacyl-[acyl-carrier protein] reductase: RAB70_05410.
15. (3R)-3-Hydroxydecanoyl-[acyl-carrier protein] <=> trans-Dec-2-enoyl-[acp]. (3R)-3-Hydroxydecanoyl-[acyl-carrier protein] <=> trans-Dec-2-enoyl-[acp] + H2O (R04535, EC 4.2.1.59). Catalysed by 3-hydroxyacyl-[acyl-carrier protein] dehydratase / trans-2-decenoyl-[acyl-carrier protein] isomerase: fabA; 3-hydroxyacyl-[acyl-carrier-protein] dehydratase: fabZ.
16. trans-Dec-2-enoyl-[acp] <=> Decanoyl-[acp]. Decanoyl-[acp] + NAD+ <=> trans-Dec-2-enoyl-[acp] + NADH + H+ (R04961, EC 1.3.1.9). Catalysed by enoyl-[acyl-carrier protein] reductase / trans-2-enoyl-CoA reductase (NAD+): RAB70_03410.
17. Decanoyl-[acp] + Malonyl-[acyl-carrier protein] => 3-Oxododecanoyl-[acp]. Decanoyl-[acp] + Malonyl-[acyl-carrier protein] <=> 3-Oxododecanoyl-[acp] + CO2 + Acyl-carrier protein (R04963, EC 2.3.1.179, 2.3.1.41). Catalysed by 3-oxoacyl-[acyl-carrier-protein] synthase I: RAB70_02330; 3-oxoacyl-[acyl-carrier-protein] synthase II: fabF.
18. 3-Oxododecanoyl-[acp] <=> (3R)-3-Hydroxydodecanoyl-[acyl-carrier protein]. (3R)-3-Hydroxydodecanoyl-[acyl-carrier protein] + NADP+ <=> 3-Oxododecanoyl-[acp] + NADPH + H+ (R04964, EC 1.1.1.100). Catalysed by 3-oxoacyl-[acyl-carrier protein] reductase: RAB70_05410.
19. (3R)-3-Hydroxydodecanoyl-[acyl-carrier protein] <=> trans-Dodec-2-enoyl-[acp]. (3R)-3-Hydroxydodecanoyl-[acyl-carrier protein] <=> trans-Dodec-2-enoyl-[acp] + H2O (R04965, EC 4.2.1.59). Catalysed by 3-hydroxyacyl-[acyl-carrier protein] dehydratase / trans-2-decenoyl-[acyl-carrier protein] isomerase: fabA; 3-hydroxyacyl-[acyl-carrier-protein] dehydratase: fabZ.
20. trans-Dodec-2-enoyl-[acp] <=> Dodecanoyl-[acyl-carrier protein]. Dodecanoyl-[acyl-carrier protein] + NAD+ <=> trans-Dodec-2-enoyl-[acp] + NADH + H+ (R04724, EC 1.3.1.9). Catalysed by enoyl-[acyl-carrier protein] reductase / trans-2-enoyl-CoA reductase (NAD+): RAB70_03410.
21. Dodecanoyl-[acyl-carrier protein] + Malonyl-[acyl-carrier protein] => 3-Oxotetradecanoyl-[acp]. Dodecanoyl-[acyl-carrier protein] + Malonyl-[acyl-carrier protein] <=> 3-Oxotetradecanoyl-[acp] + CO2 + Acyl-carrier protein (R04726, EC 2.3.1.179, 2.3.1.41). Catalysed by 3-oxoacyl-[acyl-carrier-protein] synthase I: RAB70_02330; 3-oxoacyl-[acyl-carrier-protein] synthase II: fabF.
22. 3-Oxotetradecanoyl-[acp] <=> (3R)-3-Hydroxytetradecanoyl-[acyl-carrier protein]. (3R)-3-Hydroxytetradecanoyl-[acyl-carrier protein] + NADP+ <=> 3-Oxotetradecanoyl-[acp] + NADPH + H+ (R04566, EC 1.1.1.100). Catalysed by 3-oxoacyl-[acyl-carrier protein] reductase: RAB70_05410.
23. (3R)-3-Hydroxytetradecanoyl-[acyl-carrier protein] <=> trans-Tetradec-2-enoyl-[acp]. (3R)-3-Hydroxytetradecanoyl-[acyl-carrier protein] <=> trans-Tetradec-2-enoyl-[acp] + H2O (R04568, EC 4.2.1.59). Catalysed by 3-hydroxyacyl-[acyl-carrier protein] dehydratase / trans-2-decenoyl-[acyl-carrier protein] isomerase: fabA; 3-hydroxyacyl-[acyl-carrier-protein] dehydratase: fabZ.
24. trans-Tetradec-2-enoyl-[acp] <=> Tetradecanoyl-[acp]. Tetradecanoyl-[acp] + NAD+ <=> trans-Tetradec-2-enoyl-[acp] + NADH + H+ (R04966, EC 1.3.1.9). Catalysed by enoyl-[acyl-carrier protein] reductase / trans-2-enoyl-CoA reductase (NAD+): RAB70_03410.
25. Tetradecanoyl-[acp] + Malonyl-[acyl-carrier protein] => 3-Oxohexadecanoyl-[acp]. Tetradecanoyl-[acp] + Malonyl-[acyl-carrier protein] <=> 3-Oxohexadecanoyl-[acp] + CO2 + Acyl-carrier protein (R04968, EC 2.3.1.179, 2.3.1.41). Catalysed by 3-oxoacyl-[acyl-carrier-protein] synthase I: RAB70_02330; 3-oxoacyl-[acyl-carrier-protein] synthase II: fabF.
26. 3-Oxohexadecanoyl-[acp] <=> (3R)-3-Hydroxypalmitoyl-[acyl-carrier protein]. (3R)-3-Hydroxypalmitoyl-[acyl-carrier protein] + NADP+ <=> 3-Oxohexadecanoyl-[acp] + NADPH + H+ (R04543, EC 1.1.1.100). Catalysed by 3-oxoacyl-[acyl-carrier protein] reductase: RAB70_05410.
27. (3R)-3-Hydroxypalmitoyl-[acyl-carrier protein] <=> trans-Hexadec-2-enoyl-[acp]. (3R)-3-Hydroxypalmitoyl-[acyl-carrier protein] <=> trans-Hexadec-2-enoyl-[acp] + H2O (R04544, EC 4.2.1.59). Catalysed by 3-hydroxyacyl-[acyl-carrier protein] dehydratase / trans-2-decenoyl-[acyl-carrier protein] isomerase: fabA; 3-hydroxyacyl-[acyl-carrier-protein] dehydratase: fabZ.
28. trans-Hexadec-2-enoyl-[acp] <=> Hexadecanoyl-[acp]. Hexadecanoyl-[acp] + NAD+ <=> trans-Hexadec-2-enoyl-[acp] + NADH + H+ (R04969, EC 1.3.1.9). Catalysed by enoyl-[acyl-carrier protein] reductase / trans-2-enoyl-CoA reductase (NAD+): RAB70_03410.

[Reaction sequence 2 (genes listed for only part of it)]
1. Acetyl-CoA <=> Malonyl-CoA. ATP + Acetyl-CoA + HCO3- <=> ADP + Orthophosphate + Malonyl-CoA (R00742, EC 6.4.1.2). Catalysed by acetyl-CoA carboxylase, biotin carboxylase subunit: accC (RAB70_01445); acetyl-CoA carboxylase carboxyl transferase subunit alpha: RAB70_10610; acetyl-CoA carboxylase carboxyl transferase subunit beta: accD (RAB70_17115); acetyl-CoA carboxylase biotin carboxyl carrier protein: accB (RAB70_01435).
2. Malonyl-CoA => Malonyl-[acyl-carrier protein]. Malonyl-CoA + Acyl-carrier protein <=> CoA + Malonyl-[acyl-carrier protein] (R01626, EC 2.3.1.39). Catalysed by [acyl-carrier-protein] S-malonyltransferase: fabD (RAB70_19405).
3. From the substrate of step 1: Acetyl-CoA => Acetyl-[acyl-carrier protein]. Reaction R01624.
4. Acetyl-[acyl-carrier protein] + Malonyl-[acyl-carrier protein] => Acetoacetyl-[acp]. Reaction R04355 (RAB70_02330, fabF), as in step 1 of reaction sequence 1.
Alternative to steps 3-4: Acetyl-CoA + Malonyl-[acyl-carrier protein] => Acetoacetyl-[acp]. Acetyl-CoA + Malonyl-[acyl-carrier protein] <=> Acetoacetyl-[acp] + CoA + CO2 (R10707, EC 2.3.1.180). Catalysed by 3-oxoacyl-[acyl-carrier-protein] synthase III: RAB70_00910.

[Further reactions]
Acyl-[acyl-carrier protein] + Malonyl-[acyl-carrier protein] => 3-Oxoacyl-[acyl-carrier protein]. Acyl-[acyl-carrier protein] + Malonyl-[acyl-carrier protein] <=> 3-Oxoacyl-[acyl-carrier protein] + CO2 + Acyl-carrier protein (R02768, EC 2.3.1.179, 2.3.1.41). Catalysed by 3-oxoacyl-[acyl-carrier-protein] synthase I: RAB70_02330; 3-oxoacyl-[acyl-carrier-protein] synthase II: fabF.
3-Oxoacyl-[acyl-carrier protein] <=> (3R)-3-Hydroxyacyl-[acyl-carrier protein]. (3R)-3-Hydroxyacyl-[acyl-carrier protein] + NADP+ <=> 3-Oxoacyl-[acyl-carrier protein] + NADPH + H+ (R02767, EC 1.1.1.100). Catalysed by 3-oxoacyl-[acyl-carrier protein] reductase: RAB70_05410.
(3R)-3-Hydroxyacyl-[acyl-carrier protein] <=> trans-2,3-Dehydroacyl-[acyl-carrier protein]. (3R)-3-Hydroxyacyl-[acyl-carrier protein] <=> trans-2,3-Dehydroacyl-[acyl-carrier protein] + H2O (R10208, EC 4.2.1.59). Catalysed by 3-hydroxyacyl-[acyl-carrier protein] dehydratase / trans-2-decenoyl-[acyl-carrier protein] isomerase: fabA; 3-hydroxyacyl-[acyl-carrier-protein] dehydratase: fabZ.
trans-2,3-Dehydroacyl-[acyl-carrier protein] <=> Acyl-[acyl-carrier protein]. Acyl-[acyl-carrier protein] + NAD+ <=> trans-2,3-Dehydroacyl-[acyl-carrier protein] + NADH + H+ (R01403, EC 1.3.1.9). Catalysed by enoyl-[acyl-carrier protein] reductase / trans-2-enoyl-CoA reductase (NAD+): RAB70_03410.
Hexadecanoyl-[acp] + Malonyl-[acyl-carrier protein] => 3-Oxostearoyl-[acp]. Hexadecanoyl-[acp] + Malonyl-[acyl-carrier protein] <=> 3-Oxostearoyl-[acp] + Acyl-carrier protein + CO2 (R07762, EC 2.3.1.179, 2.3.1.41). Catalysed by 3-oxoacyl-[acyl-carrier-protein] synthase I: RAB70_02330; 3-oxoacyl-[acyl-carrier-protein] synthase II: fabF.
3-Oxostearoyl-[acp] <=> (3R)-3-Hydroxyoctadecanoyl-[acyl-carrier protein]. 3-Oxostearoyl-[acp] + NADPH + H+ <=> (3R)-3-Hydroxyoctadecanoyl-[acyl-carrier protein] + NADP+ (R07763, EC 1.1.1.100). Catalysed by 3-oxoacyl-[acyl-carrier protein] reductase: RAB70_05410.
(3R)-3-Hydroxyoctadecanoyl-[acyl-carrier protein] <=> (2E)-Octadecenoyl-[acp]. (3R)-3-Hydroxyoctadecanoyl-[acyl-carrier protein] <=> (2E)-Octadecenoyl-[acp] + H2O (R07764, EC 2.3.1.-, 4.2.1.-). Catalysed by 3-hydroxyacyl-[acyl-carrier-protein] dehydratase: fabZ.
trans-Dec-2-enoyl-[acp] <=> cis-Dec-3-enoyl-[acp] (R07639, EC 5.3.3.14). Catalysed by 3-hydroxyacyl-[acyl-carrier protein] dehydratase / trans-2-decenoyl-[acyl-carrier protein] isomerase: fabA.

This pathway is Fatty acid biosynthesis - Xanthomonas sontii.
KEGG pathway xso00061
Class: Metabolism > Lipid metabolism

[Modules complete in this genome]
Fatty acid biosynthesis, initiation (M00082)
Fatty acid biosynthesis, elongation (M00083)
